L-lysine degradation via saccharopine pathway in Hymenobacter gummosus

Class: Amino-acid degradation. Proteins placed by automatic annotation (unreviewed entries).

Sub-pathway: glutaryl-CoA from L-lysine
Step 6 of 6: dihydrolipoyllysine-residue succinyltransferase (EC 2.3.1.61). Genes: odhB (EJV47_23950, A0A431TWC9)
  N(6)-[(R)-dihydrolipoyl]-L-lysyl-[protein] + succinyl-CoA = N(6)-[(R)-S(8)-succinyldihydrolipoyl]-L-lysyl-[protein] + CoA [RHEA:15213]
